Organism: Rhodopirellula baltica SH 1. Proteins placed by automatic annotation (unreviewed entries).

Sub-pathway: L-leucine from 3-methyl-2-oxobutanoate
Step 3 of 4: 3-isopropylmalate dehydrogenase (EC 1.1.1.85). Genes: leuB (RB3767, Q7UTP0)
  (2R,3S)-3-isopropylmalate + NAD(+) = 4-methyl-2-oxopentanoate + CO2 + NADH [RHEA:32271]
Step 4 of 4: branched-chain-amino-acid transaminase (EC 2.6.1.42). Genes: ilvE (RB8126, Q7UG48)
  L-leucine + 2-oxoglutarate = 4-methyl-2-oxopentanoate + L-glutamate [RHEA:18321]
  L-isoleucine + 2-oxoglutarate = (S)-3-methyl-2-oxopentanoate + L-glutamate [RHEA:24801]
  L-valine + 2-oxoglutarate = 3-methyl-2-oxobutanoate + L-glutamate [RHEA:24813]

Pathway: L-leucine biosynthesis (amino-acid biosynthesis) in Rhodopirellula baltica SH 1.
